D-Amino acid metabolism - Sphingopyxis sp. J-6
KEGG pathway spjj00470
Organism: Sphingopyxis sp. J-6 (Prokaryotes > Bacteria > Alphaproteobacteria > Sphingopyxis)
Derived from the reference map by orthology, which does not show that the pathway is active here.
Class: Metabolism > Metabolism of other amino acids

[D-Arginine racemization, D-arginine => L-arginine (module M00947, complete in this genome)]
(1) D-Arginine => 5-Guanidino-2-oxopentanoate. D-Arginine + Acceptor + H2O <=> 5-Guanidino-2-oxopentanoate + Ammonia + Reduced acceptor (R11018, EC 1.4.99.6). Catalysed by D-arginine dehydrogenase: V6U71_08360, V6U71_10010.
(2) 5-Guanidino-2-oxopentanoate => L-Arginine. 5-Guanidino-2-oxopentanoate + NADH + H+ + Ammonia <=> L-Arginine + NAD+ + H2O (R11031, EC 1.4.1.25). Catalysed by L-arginine dehydrogenase: V6U71_04295. Alternatively: 5-Guanidino-2-oxopentanoate + NADPH + H+ + Ammonia <=> L-Arginine + NADP+ + H2O (R11032, EC 1.4.1.25). Catalysed by L-arginine dehydrogenase: V6U71_04295.

[Hydroxyproline degradation, trans-4-hydroxy-L-proline => 2-oxoglutarate (module M00948, partly present)]
(1) Hydroxyproline <=> cis-4-Hydroxy-D-proline (R03296, EC 5.1.1.8). Catalysed by 4-hydroxyproline epimerase: V6U71_21095.
(2) cis-4-Hydroxy-D-proline => 1-Pyrroline-4-hydroxy-2-carboxylate. cis-4-Hydroxy-D-proline + Acceptor <=> 1-Pyrroline-4-hydroxy-2-carboxylate + Reduced acceptor (R11428, EC 1.5.99.-). Catalysed by D-hydroxyproline dehydrogenase: V6U71_07495.
(3) 1-Pyrroline-4-hydroxy-2-carboxylate => 2,5-Dioxopentanoate. 1-Pyrroline-4-hydroxy-2-carboxylate + H2O <=> 2,5-Dioxopentanoate + Ammonia (R02280, EC 3.5.4.22). Catalysed by 1-pyrroline-4-hydroxy-2-carboxylate deaminase: V6U71_21100.
(4) 2,5-Dioxopentanoate => 2-Oxoglutarate. Reaction R00264. No gene is listed for this step.

[Further reactions]
- L-Alanine <=> D-Alanine (R00401, EC 5.1.1.1). Catalysed by alanine racemase: alr (V6U71_07915), alr (V6U71_08990).
- D-Alanine => D-Alanyl-D-alanine. ATP + 2 D-Alanine <=> ADP + Orthophosphate + D-Alanyl-D-alanine (R01150, EC 6.3.2.4). Catalysed by D-alanine-D-alanine ligase: V6U71_05535.
- L-Aspartate <=> D-Aspartate (R00491, EC 5.1.1.13). Catalysed by aspartate racemase: V6U71_10825.
- D-Glutamine => D-Glutamate. D-Glutamine + H2O <=> D-Glutamate + Ammonia (R01579, EC 3.5.1.2). Catalysed by glutaminase: V6U71_20985; phosphoribosylformylglycinamidine synthase subunit PurQ / glutaminase: purQ (V6U71_00595).
- D-Glutamate => UDP-N-acetylmuramoyl-L-alanyl-D-glutamate. ATP + UDP-N-acetylmuramoyl-L-alanine + D-Glutamate <=> ADP + Orthophosphate + UDP-N-acetylmuramoyl-L-alanyl-D-glutamate (R02783, EC 6.3.2.9). Catalysed by UDP-N-acetylmuramoylalanine--D-glutamate ligase: murD (V6U71_05510).
- D-Glutamate => N-Acetyl-D-glutamate. D-Glutamate + Acetyl-CoA <=> N-Acetyl-D-glutamate + CoA (R13096, EC 2.3.1.-). Catalysed by D-glutamate N-acetyltransferase: V6U71_04330, V6U71_11495, V6U71_11565.
- N-Acetyl-D-glutamate <=> N-Acetyl-L-glutamate (R13097, EC 5.1.1.25). Catalysed by L-Ala-D/L-Glu epimerase / N-acetyl-D-glutamate racemase: V6U71_01145, V6U71_04335, V6U71_11580.
- L-Glutamate <=> D-Glutamate (R00260, EC 5.1.1.3). Catalysed by glutamate racemase: murI (V6U71_08835).
- D-Phenylalanine => Phenylpyruvate. D-Phenylalanine + H2O + Quinone <=> Phenylpyruvate + Ammonia + Hydroquinone (R01374, EC 1.4.5.1). Catalysed by D-amino-acid dehydrogenase: V6U71_07215.
- LL-2,6-Diaminoheptanedioate <=> meso-2,6-Diaminoheptanedioate (R02735, EC 5.1.1.7). Catalysed by diaminopimelate epimerase: dapF (V6U71_16895).
- meso-2,6-Diaminoheptanedioate => L-Lysine. meso-2,6-Diaminoheptanedioate <=> L-Lysine + CO2 (R00451, EC 4.1.1.20). Catalysed by diaminopimelate decarboxylase: lysA (V6U71_02505), V6U71_14385.

[Modules complete in this genome]
- D-Arginine racemization, D-arginine => L-arginine (M00947)
